MapMan bin: Coenzyme metabolism > iron-sulfur cluster assembly machinery > cytosolic CIA system > transfer phase > assembly factor (MMS19)
Species: Cucumis sativus L.
Database: MapMan bin assignment (PLAZA 5.0)
Identifier: 7.11.3.2.3
Parent bin: Coenzyme metabolism > iron-sulfur cluster assembly machinery > cytosolic CIA system > transfer phase

Genes assigned to this bin (1):
- CsaV3_7G035270
